MapMan bin: Protein modification > targeting peptide maturation > plastid > plastidial protease (EGY)
Species: Zostera marina
Database: MapMan bin assignment (PLAZA 5.0)
Identifier: 18.11.3.1
Parent bin: Protein modification > targeting peptide maturation > plastid

Genes assigned to this bin (2):
- Zosma04g06370
- Zosma01g40850
